Organism: Acinetobacter gerneri DSM 14967 = CIP 107464 = MTCC 9824. Proteins placed by automatic annotation (unreviewed entries).

Member: glycerol-3-phosphate dehydrogenase [NAD(P)(+)] (EC 1.1.1.94); glycerol-3-phosphate dehydrogenase (NAD(+)) (EC 1.1.1.8). Genes: gpsA (F960_03132, N8ZMB6)
  sn-glycerol 3-phosphate + NAD(+) = dihydroxyacetone phosphate + NADH + H(+) [RHEA:11092]
  sn-glycerol 3-phosphate + NADP(+) = dihydroxyacetone phosphate + NADPH + H(+) [RHEA:11096]

Pathway: glycerophospholipid metabolism (membrane lipid metabolism) in Acinetobacter gerneri DSM 14967 = CIP 107464 = MTCC 9824.
